Organism: Mus musculus (translated from human by orthology)
Evidence: text mining, prediction, high-throughput screens or automatic expansion of pathway diagrams; not curated as such by hand

Text-mined or predicted regulation:
1. Transcription factors without a cited paper, each regulates transcription of [this gene product]: Cebpa, Ctcf, E2f1, Egr1, Esr1, Fos, Foxa1, Gata2, Gata3, Hif1a, Hnf4a, Prdm14, Stat1, Tfap2c [PAZAR, DoRothEA confidence D]; Klf4, Lef1, Snapc4 [ReMap, DoRothEA confidence D]

Target: Optc
Identifier: G3UVW2